Pathway: Glycine, serine and threonine metabolism - Microbacterium testaceum
KEGG pathway mts00260
Organism: Microbacterium testaceum (Prokaryotes > Bacteria > Actinomycetota > Microbacterium)
The steps and any description are KEGG's general ones. This genome's genes are matched to them by orthology.
Class: Metabolism > Amino acid metabolism

## Threonine biosynthesis, aspartate => homoserine => threonine (module M00018, complete in this genome)
1. L-Aspartate => 4-Phospho-L-aspartate. ATP + L-Aspartate <=> ADP + 4-Phospho-L-aspartate (R00480, EC 2.7.2.4). Catalysed by aspartate kinase: lysC (MTES_2644).
2. 4-Phospho-L-aspartate => L-Aspartate 4-semialdehyde. L-Aspartate 4-semialdehyde + Orthophosphate + NADP+ <=> 4-Phospho-L-aspartate + NADPH + H+ (R02291, EC 1.2.1.11). Catalysed by aspartate-semialdehyde dehydrogenase: asd (MTES_2645).
3. L-Aspartate 4-semialdehyde <=> L-Homoserine. L-Homoserine + NAD+ <=> L-Aspartate 4-semialdehyde + NADH + H+ (R01773, EC 1.1.1.3). Catalysed by homoserine dehydrogenase: MTES_0429. Alternatively: L-Homoserine + NADP+ <=> L-Aspartate 4-semialdehyde + NADPH + H+ (R01775, EC 1.1.1.3). Catalysed by homoserine dehydrogenase: MTES_0429.
4. L-Homoserine => O-Phospho-L-homoserine. ATP + L-Homoserine <=> ADP + O-Phospho-L-homoserine (R01771, EC 2.7.1.39). Catalysed by homoserine kinase: thrB (MTES_0427).
5. O-Phospho-L-homoserine => L-Threonine. O-Phospho-L-homoserine + H2O <=> L-Threonine + Orthophosphate (R01466, EC 4.2.3.1). Catalysed by threonine synthase: thrC (MTES_0428).

## Serine biosynthesis, glycerate-3P => serine (module M00020, complete in this genome)
1. 3-Phospho-D-glycerate <=> 3-Phosphonooxypyruvate. 3-Phospho-D-glycerate + NAD+ <=> 3-Phosphonooxypyruvate + NADH + H+ (R01513, EC 1.1.1.95). Catalysed by D-3-phosphoglycerate dehydrogenase / 2-oxoglutarate reductase: MTES_1123, serA (MTES_3199).
2. 3-Phosphonooxypyruvate <=> O-Phospho-L-serine. O-Phospho-L-serine + 2-Oxoglutarate <=> 3-Phosphonooxypyruvate + L-Glutamate (R04173, EC 2.6.1.52). Catalysed by phosphoserine aminotransferase: serC (MTES_2769).
3. O-Phospho-L-serine => L-Serine. O-Phospho-L-serine + H2O <=> L-Serine + Orthophosphate (R00582, EC 3.1.3.3). Catalysed by phosphoserine phosphatase: serB (MTES_3629).

## Glycine cleavage system (module M00621, complete in this genome)
1. Glycine + Lipoylprotein <=> [Protein]-S8-aminomethyldihydrolipoyllysine + CO2 (R03425, EC 1.4.4.2). Catalysed by glycine cleavage system P protein (glycine dehydrogenase): gcvP (MTES_3069).
2. [Protein]-S8-aminomethyldihydrolipoyllysine + Tetrahydrofolate <=> Dihydrolipoylprotein + 5,10-Methylenetetrahydrofolate + Ammonia (R04125, EC 2.1.2.10). Catalysed by glycine cleavage system T protein (aminomethyltransferase): MTES_3067.
3. Dihydrolipoylprotein => Lipoylprotein. Dihydrolipoylprotein + NAD+ <=> Lipoylprotein + NADH + H+ (R03815, EC 1.8.1.4). Catalysed by dihydrolipoyl dehydrogenase: MTES_0129, MTES_3458.
4. From the substrate of step 2: Glycine + Tetrahydrofolate => Ammonia + 5,10-Methylenetetrahydrofolate. Glycine + Tetrahydrofolate + NAD+ <=> 5,10-Methylenetetrahydrofolate + Ammonia + CO2 + NADH + H+ (R01221, EC 1.4.1.27). Catalysed by glycine cleavage system P protein (glycine dehydrogenase): gcvP; dihydrolipoyl dehydrogenase: MTES_0129, MTES_3458; glycine cleavage system T protein (aminomethyltransferase): MTES_3067; glycine cleavage system H protein: gcvH (MTES_3068).

## Betaine degradation, bacteria, betaine => pyruvate (module M00975, partly present)
1. Betaine => N,N-Dimethylglycine. Reaction R13016. No gene is listed for this step.
2. N,N-Dimethylglycine => Sarcosine. Reaction R01564 or R01565 or R13028. No gene is listed for this step.
3. Sarcosine => Glycine. Sarcosine + H2O + Oxygen <=> Glycine + Formaldehyde + Hydrogen peroxide (R00610, EC 1.5.3.1). Catalysed by sarcosine oxidase: MTES_1276.
4. Glycine <=> L-Serine. 5,10-Methylenetetrahydrofolate + Glycine + H2O <=> Tetrahydrofolate + L-Serine (R00945, EC 2.1.2.1). Catalysed by glycine hydroxymethyltransferase: glyA (MTES_0683).
5. L-Serine => Pyruvate. L-Serine <=> Pyruvate + Ammonia (R00220, EC 4.3.1.17, 4.3.1.19). Catalysed by L-serine dehydratase: sdaA (MTES_2268); threonine dehydratase: MTES_3004.

## Further reactions
- L-Serine + L-Homocysteine => L-Cystathionine. L-Serine + L-Homocysteine <=> L-Cystathionine + H2O (R01290, EC 4.2.1.22). Catalysed by cystathionine beta-synthase: MTES_2412.
- Betaine aldehyde => Betaine. Betaine aldehyde + NAD+ + H2O <=> Betaine + NADH + 2 H+ (R02565, EC 1.2.1.8). Catalysed by betaine-aldehyde dehydrogenase: MTES_0145.
- Betaine aldehyde => Betaine. Betaine aldehyde + NADP+ + H2O <=> Betaine + NADPH + 2 H+ (R02566, EC 1.2.1.8). Catalysed by betaine-aldehyde dehydrogenase: MTES_0145.
- L-Threonine <=> Glycine. L-Threonine <=> Glycine + Acetaldehyde (R00751, EC 4.1.2.48). Catalysed by threonine aldolase: MTES_0995.
- Aminoacetone => Methylglyoxal. Aminoacetone + H2O + Oxygen <=> Methylglyoxal + Ammonia + Hydrogen peroxide (R02529, EC 1.4.3.21, 1.4.3.4). Catalysed by monoamine oxidase: MTES_1160; primary-amine oxidase: MTES_0658, MTES_2618.
- Glycine <=> L-Allothreonine. L-Allothreonine <=> Glycine + Acetaldehyde (R06171, EC 4.1.2.48). Catalysed by threonine aldolase: MTES_0995.
- L-Threonine => 2-Oxobutanoate. L-Threonine <=> 2-Oxobutanoate + Ammonia (R00996, EC 4.3.1.19). Catalysed by threonine dehydratase: MTES_3004.
- L-Serine => L-Cysteine. L-Serine + Hydrogen sulfide <=> L-Cysteine + H2O (R00891, EC 4.2.1.22). Catalysed by cystathionine beta-synthase: MTES_2412.
- L-Serine => L-Tryptophan. L-Serine + Indoleglycerol phosphate <=> L-Tryptophan + D-Glyceraldehyde 3-phosphate + H2O (R02722, EC 4.2.1.20). Catalysed by tryptophan synthase alpha chain: trpA (MTES_3557); tryptophan synthase beta chain: trpB (MTES_3556).
- D-Glycerate => 2-Phospho-D-glycerate. D-Glycerate + ATP <=> 2-Phospho-D-glycerate + ADP (R08572, EC 2.7.1.165). Catalysed by glycerate 2-kinase: MTES_2231, MTES_2850.
- 2-Phospho-D-glycerate <=> 3-Phospho-D-glycerate (R01518, EC 5.4.2.11). Catalysed by 2,3-bisphosphoglycerate-dependent phosphoglycerate mutase: gpmA (MTES_2727).

## Modules complete in this genome
- Serine biosynthesis, glycerate-3P => serine (M00020)
- Threonine biosynthesis, aspartate => homoserine => threonine (M00018)
- Glycine cleavage system (M00621)
